L-methionine biosynthesis via de novo pathway in Oreochromis niloticus

Class: Amino-acid biosynthesis. Proteins placed by automatic annotation (unreviewed entries).

Sub-pathway: L-methionine from L-homocysteine (MetH route)
Step 1 of 1: methionine synthase (EC 2.1.1.13). Genes: mtr (I3JJQ4)
  (6S)-5-methyl-5,6,7,8-tetrahydrofolate + L-homocysteine = (6S)-5,6,7,8-tetrahydrofolate + L-methionine [RHEA:11172]

Not placed at a step:
Other members. Genes: bhmt (I3JKB3), LOC100705436 (I3KAP0), zgc:172121 (I3KT92)
